# Amino acid metabolism > degradation > proline > proline dehydrogenase

Organism: Oryza sativa Kitaake
Source: MapMan bin assignment (PLAZA 5.0)

Genes assigned to this bin (1):
- OsKitaake10g184200

Identifier: 4.2.3.1
Parent bin: Amino acid metabolism > degradation > proline
